Organism: Solanum lycopersicum
Source: MapMan bin assignment (PLAZA 5.0)

Biosynthesis (2):
- GSH1 (gamma-glutamylcysteine synthetase)
- GSH2 (glutathione synthetase)

Degradation (5):
LOC101246397 LOC101246654 LOC101252881 LOC101258241 LOC101259958

S-transferase activities (68):
- LOC101249821 (glutathione S-transferase U17-like)
- Solyc04g050560.4
- LOC101265520 (glutathione S-transferase T1)
- ctu1 (glutation-S-transferase)
- LOC101253845 (glutathione S-transferase L3)
- LOC101266750 (probable glutathione S-transferase)
- LOC101256467 (glutathione S-transferase L1-like)
- Solyc07g056480.3
- Solyc01g081250.3
- LOC101268500 (probable glutathione S-transferase)
- LOC101252525 (glutathione S-transferase zeta class-like)
- Solyc09g011650.4
- LOC101261142 (glutathione S-transferase T1)
- LOC101256384 (glutathione S-transferase)
- LOC101268216 (probable glutathione S-transferase)
- LOC100134894 (glutathione S-transferase-like protein)
- Solyc10g007635.1
- LOC101266972 (uncharacterized LOC101266972)
- LOC101255338 (probable glutathione S-transferase)
- Solyc03g116120.3
- LOC101266706 (uncharacterized LOC101266706)
- LOC101264963 (probable glutathione S-transferase)
- GST-T4 (putative glutathione S-transferase T4)
- Solyc08g062570.1
- LOC101256677 (glutathione S-transferase-like)
- LOC101255298 (glutathione S-transferase U17)
- LOC101267339 (probable glutathione S-transferase)
- Solyc05g026210.2
- LOC101267638 (probable glutathione S-transferase)
- Solyc07g056440.3
- Solyc09g011620.2
- LOC101259327 (glutathione S-transferase U10-like)
- LOC101258631 (glutathione S-transferase L1-like)
- LOC101253468 (glutathione S-transferase)
- Solyc01g081260.2
- LOC101258000 (glutathione transferase GST 23)
- LOC101245473 (probable glutathione S-transferase parC)
- LOC101244013 (probable glutathione S-transferase)
- LOC101244597 (probable glutathione S-transferase)
- LOC101265897 (probable glutathione S-transferase)
- gst (glutathione-S-transferase)
- Solyc12g036560.2
- LOC101262552 (glutathione S-transferase L3)
- Solyc09g091130.4
- LOC101260846 (glutathione S-transferase T1)
- Solyc09g074850.4
- LOC101245775 (probable glutathione S-transferase)
- LOC101250053 (uncharacterized LOC101250053)
- LOC101248870 (ganglioside-induced differentiation-associated protein 1)
- Solyc09g011610.3
- Solyc01g102660.4
- LOC101266488 (glutathione S-transferase U25-like)
- Solyc12g044530.3
- LOC101266195 (probable glutathione S-transferase parC)
- LOC101267956 (probable glutathione S-transferase parC)
- LOC101265881 (glutathione S-transferase F11)
- LOC101245181 (probable glutathione S-transferase)
- Solyc01g086680.4
- Solyc05g026213.1
- LOC101266084 (probable glutathione S-transferase)
- LOC101256964 (protein IN2-1 homolog B)
- Solyc09g011550.3
- LOC543836 (glutathione S-transferase-like protein)
- LOC101250402 (glutathione S-transferase U17)
- LOC101244300 (probable glutathione S-transferase parA)
- LOC101265571 (probable glutathione S-transferase)
- LOC543817 (uncharacterized LOC543817)
- LOC543815 (uncharacterized LOC543815)

MapMan bin: Redox homeostasis > glutathione-based redox regulation
Identifier: 10.3
Parent bin: Redox homeostasis
Child terms with annotated genes: Redox homeostasis > glutathione-based redox regulation > glutathione biosynthesis (2); Redox homeostasis > glutathione-based redox regulation > glutathione degradation (5); Redox homeostasis > glutathione-based redox regulation > glutathione S-transferase activities (68)
